A KEGG organism pathway
Organism: Methyloraptor flagellatus (Prokaryotes > Bacteria > Alphaproteobacteria > Methyloraptor)
The steps and any description are KEGG's general ones. This genome's genes are matched to them by orthology.
Only part of this genome's gene assignments is listed here.

[Reaction sequence 1]
1) Tetrahydrofolate <=> 5,10-Methylenetetrahydrofolate. 5,10-Methylenetetrahydrofolate + Glycine + H2O <=> Tetrahydrofolate + L-Serine (R00945, EC 2.1.2.1). Catalysed by glycine hydroxymethyltransferase: glyA (ABS361_10460), glyA (ABS361_11460).
2) 5,10-Methylenetetrahydrofolate <=> 5,10-Methenyltetrahydrofolate. 5,10-Methylenetetrahydrofolate + NADP+ <=> 5,10-Methenyltetrahydrofolate + NADPH (R01220, EC 1.5.1.5). Catalysed by methylenetetrahydrofolate dehydrogenase (NADP+) / methenyltetrahydrofolate cyclohydrolase: folD (ABS361_19860).
3) 5,10-Methenyltetrahydrofolate <=> 10-Formyltetrahydrofolate. 5,10-Methenyltetrahydrofolate + H2O <=> 10-Formyltetrahydrofolate + H+ (R01655, EC 3.5.4.9). Catalysed by methylenetetrahydrofolate dehydrogenase (NADP+) / methenyltetrahydrofolate cyclohydrolase: folD.
4) 10-Formyltetrahydrofolate <=> Tetrahydrofolate. Tetrahydrofolate + Formate + ATP <=> ADP + Orthophosphate + 10-Formyltetrahydrofolate (R00943, EC 6.3.4.3). Catalysed by formate--tetrahydrofolate ligase: ABS361_00755.

[Reaction sequence 2]
1) L-Methionine => S-Adenosyl-L-methionine. Orthophosphate + Diphosphate + S-Adenosyl-L-methionine <=> ATP + L-Methionine + H2O (R00177, EC 2.5.1.6). Catalysed by S-adenosylmethionine synthetase: metK (ABS361_17960).
2) S-Adenosyl-L-methionine => S-Adenosyl-L-homocysteine. S-Adenosyl-L-methionine + DNA cytosine <=> S-Adenosyl-L-homocysteine + 5-Methylcytosine in DNA (R04858, EC 2.1.1.37). Catalysed by DNA (cytosine-5)-methyltransferase 1: dcm (ABS361_02080).
3) S-Adenosyl-L-homocysteine => L-Homocysteine. S-Adenosyl-L-homocysteine + H2O <=> Adenosine + L-Homocysteine (R00192, EC 3.13.2.1). Catalysed by adenosylhomocysteinase: ahcY (ABS361_15565).
4) L-Serine + L-Homocysteine => L-Cystathionine. L-Serine + L-Homocysteine <=> L-Cystathionine + H2O (R01290, EC 4.2.1.22). Catalysed by cystathionine beta-synthase: ABS361_05490.

[Reaction sequence 3]
1) Choline => Betaine aldehyde. Choline + Acceptor <=> Betaine aldehyde + Reduced acceptor (R01025, EC 1.1.99.1). Catalysed by choline dehydrogenase: betA (ABS361_10295).
2) Betaine aldehyde => Betaine. Betaine aldehyde + NAD+ + H2O <=> Betaine + NADH + 2 H+ (R02565, EC 1.2.1.8). Catalysed by betaine-aldehyde dehydrogenase: betB (ABS361_10300). Alternatively: Betaine aldehyde + NADP+ + H2O <=> Betaine + NADPH + 2 H+ (R02566, EC 1.2.1.8). Catalysed by betaine-aldehyde dehydrogenase: betB.

[Further reactions]
* Tetrahydrofolate <=> 5,10-Methylenetetrahydrofolate. [Protein]-S8-aminomethyldihydrolipoyllysine + Tetrahydrofolate <=> Dihydrolipoylprotein + 5,10-Methylenetetrahydrofolate + Ammonia (R04125, EC 2.1.2.10). Catalysed by glycine cleavage system T protein (aminomethyltransferase): gcvT (ABS361_13560).
* 5,10-Methenyltetrahydrofolate => Folinic acid. Folinic acid <=> 5,10-Methenyltetrahydrofolate + H2O (R02300, EC 2.1.2.10). Catalysed by glycine cleavage system T protein (aminomethyltransferase): gcvT.
* 5,10-Methenyltetrahydrofolate => Tetrahydrofolate. 5'-Phosphoribosylglycinamide + 5,10-Methenyltetrahydrofolate + H2O <=> 5'-Phosphoribosyl-N-formylglycinamide + Tetrahydrofolate (R04326, EC 2.1.2.2). Catalysed by phosphoribosylglycinamide formyltransferase 1: purN (ABS361_07850).
* 10-Formyltetrahydrofolate => Tetrahydrofolate. 10-Formyltetrahydrofolate + H2O <=> Formate + Tetrahydrofolate (R00944, EC 3.5.1.10). Catalysed by formyltetrahydrofolate deformylase: purU (ABS361_00750).
* 10-Formyltetrahydrofolate <=> Tetrahydrofolate. 10-Formyltetrahydrofolate + 5'-Phosphoribosylglycinamide <=> Tetrahydrofolate + 5'-Phosphoribosyl-N-formylglycinamide (R04325, EC 2.1.2.2). Catalysed by phosphoribosylglycinamide formyltransferase 1: purN.
* 10-Formyltetrahydrofolate <=> Tetrahydrofolate. 10-Formyltetrahydrofolate + 1-(5'-Phosphoribosyl)-5-amino-4-imidazolecarboxamide <=> Tetrahydrofolate + 1-(5'-Phosphoribosyl)-5-formamido-4-imidazolecarboxamide (R04560, EC 2.1.2.3). Catalysed by phosphoribosylaminoimidazolecarboxamide formyltransferase / IMP cyclohydrolase: purH (ABS361_19675).

[Other genes on the map]
* gcvPA (ABS361_13570): glycine cleavage system P protein (glycine dehydrogenase) subunit 1 [K00282; EC 1.4.4.2]
* lpdA (ABS361_07010): dihydrolipoyl dehydrogenase [K00382; EC 1.8.1.4]
* lpdA (ABS361_20270): dihydrolipoyl dehydrogenase [K00382; EC 1.8.1.4]
* gcvH (ABS361_13565): glycine cleavage system H protein [K02437]

The pathway described above: One carbon pool by folate - Methyloraptor flagellatus
KEGG pathway mflg00670
Class: Metabolism > Metabolism of cofactors and vitamins

[Modules complete in this genome]
* Methionine degradation (M00035)
* C1-unit interconversion, prokaryotes (M00140)
* Betaine biosynthesis, choline => betaine (M00555)
